Taurine and hypotaurine metabolism in Zygosaccharomyces rouxii
Subsystem of Zygosaccharomyces_rouxii (Yeast-Species-GEMs, models), a genome-scale metabolic model of Zygosaccharomyces rouxii. It holds 3 reactions and 3 genes.

reaction | equation | compartment | EC | gene rule | PMID
r_0457: g-glutamyltransferase | glutathione + L-alanine => L-cysteinylglycine + L-gamma-glutamyl-L-alanine | cytoplasm | 2.3.2.2, 3.4.19.13 | ECM38 [C5DWH7_ZYGRC] | -
r_0469: glutamate decarboxylase | H+ + L-glutamate => CO2 + gamma-aminobutyrate | cytoplasm | 4.1.1.15 | GAD1 [C5DYG4_ZYGRC] | -
r_0470: glutamate dehydrogenase (NAD) | H2O + L-glutamate + NAD => 2-oxoglutarate + ammonium + H+ + NADH | cytoplasm | 1.4.1.2 | GDH2 [C5DTM8_ZYGRC] | -